Organism: Methylotuvimicrobium alcaliphilum 20Z. Proteins placed by automatic annotation (unreviewed entries).

Sub-pathway: spermidine from putrescine
Step 1 of 1: spermidine synthase (EC 2.5.1.16). Genes: speE (MEALZ_3408, G4SUC2)
  S-adenosyl 3-(methylsulfanyl)propylamine + putrescine = S-methyl-5'-thioadenosine + spermidine + H(+) [RHEA:12721]

Pathway: spermidine biosynthesis (amine and polyamine biosynthesis) in Methylotuvimicrobium alcaliphilum 20Z.
